Organism: Ochrobactrum quorumnocens. Proteins placed by automatic annotation (unreviewed entries).

Sub-pathway: pyridoxal 5'-phosphate from pyridoxine 5'-phosphate
Step 1 of 1: pyridoxal 5'-phosphate synthase (EC 1.4.3.5). Genes: pdxH (F3W84_02200, A0A248UIN0)
  pyridoxine 5'-phosphate + O2 = pyridoxal 5'-phosphate + H2O2 [RHEA:15149]
  pyridoxamine 5'-phosphate + O2 + H2O = pyridoxal 5'-phosphate + H2O2 + NH4(+) [RHEA:15817]

Pathway: pyridoxal 5'-phosphate salvage (cofactor metabolism) in Ochrobactrum quorumnocens.
